# Cytoskeleton organisation > actin and tubulin folding > post-CCT Tubulin folding pathway > TFC tubulin folding cofactors

Organism: Phyllostachys edulis
Source: MapMan bin assignment (PLAZA 5.0)

Cytoskeleton organisation > actin and tubulin folding > post-CCT Tubulin folding pathway > TFC tubulin folding cofactors > cofactor (TFC-A) (3):
PH02Gene05888, PH02Gene10962, PH02Gene15118

Cytoskeleton organisation > actin and tubulin folding > post-CCT Tubulin folding pathway > TFC tubulin folding cofactors > cofactor (TFC-B) (2):
- PH02Gene34236
- PH02Gene36077

Cytoskeleton organisation > actin and tubulin folding > post-CCT Tubulin folding pathway > TFC tubulin folding cofactors > cofactor (TFC-C) (2):
- PH02Gene06229
- PH02Gene46375

Cytoskeleton organisation > actin and tubulin folding > post-CCT Tubulin folding pathway > TFC tubulin folding cofactors > cofactor (TFC-D) (10):
PH02Gene35852, PH02Gene44304, PH02Gene38577, PH02Gene49661, PH02Gene35713, PH02Gene27846, PH02Gene24944, PH02Gene47608, PH02Gene44305, PH02Gene10525

Cytoskeleton organisation > actin and tubulin folding > post-CCT Tubulin folding pathway > TFC tubulin folding cofactors > cofactor (TFC-E) (1):
- PH02Gene07432

Identifier: 20.3.3.1
Parent bin: Cytoskeleton organisation > actin and tubulin folding > post-CCT Tubulin folding pathway
Child terms with annotated genes: Cytoskeleton organisation > actin and tubulin folding > post-CCT Tubulin folding pathway > TFC tubulin folding cofactors > cofactor (TFC-A) (3); Cytoskeleton organisation > actin and tubulin folding > post-CCT Tubulin folding pathway > TFC tubulin folding cofactors > cofactor (TFC-B) (2); Cytoskeleton organisation > actin and tubulin folding > post-CCT Tubulin folding pathway > TFC tubulin folding cofactors > cofactor (TFC-C) (2); Cytoskeleton organisation > actin and tubulin folding > post-CCT Tubulin folding pathway > TFC tubulin folding cofactors > cofactor (TFC-D) (10); Cytoskeleton organisation > actin and tubulin folding > post-CCT Tubulin folding pathway > TFC tubulin folding cofactors > cofactor (TFC-E) (1)
